Molybdopterin biosynthesis in Methanosarcina thermophila TM-1

Class: Cofactor biosynthesis. Proteins placed by automatic annotation (unreviewed entries).

Member: GTP 3',8-cyclase (EC 4.1.99.22). Genes: moaA (MSTHT_1890, A0A0E3NDX6)
  GTP + AH2 + S-adenosyl-L-methionine = (8S)-3',8-cyclo-7,8-dihydroguanosine 5'-triphosphate + 5'-deoxyadenosine + L-methionine + A + H(+) [RHEA:49576]
Member: cyclic pyranopterin monophosphate synthase (EC 4.6.1.17). Genes: moaC (MSTHT_2465, A0A0E3ND71)
  (8S)-3',8-cyclo-7,8-dihydroguanosine 5'-triphosphate = cyclic pyranopterin phosphate + diphosphate [RHEA:49580]
Other members. Genes: MSTHT_1452 (A0A0E3KYX1), MSTHT_1775 (A0A0E3NDR1)
